L-tryptophan biosynthesis in Aquamicrobium lusatiense

Class: Amino-acid biosynthesis. Proteins placed by automatic annotation (unreviewed entries).

Sub-pathway: L-tryptophan from chorismate
Step 1 of 5: anthranilate synthase (EC 4.1.3.27). Genes: HNR59_002823 (A0A7W9S464)
  chorismate + L-glutamine = anthranilate + pyruvate + L-glutamate + H(+) [RHEA:21732]
Step 2 of 5: anthranilate phosphoribosyltransferase (EC 2.4.2.18). Genes: trpD (HNR59_002344, A0A7W9S384)
  N-(5-phospho-beta-D-ribosyl)anthranilate + diphosphate = 5-phospho-alpha-D-ribose 1-diphosphate + anthranilate [RHEA:11768]
Step 3 of 5: phosphoribosylanthranilate isomerase (EC 5.3.1.24). Genes: trpF (HNR59_001140, A0A7W9S0T0)
  N-(5-phospho-beta-D-ribosyl)anthranilate = 1-(2-carboxyphenylamino)-1-deoxy-D-ribulose 5-phosphate [RHEA:21540]
Step 4 of 5: indole-3-glycerol-phosphate synthase (EC 4.1.1.48). Genes: trpC (HNR59_002345, A0A7W9S332)
  1-(2-carboxyphenylamino)-1-deoxy-D-ribulose 5-phosphate + H(+) = (1S,2R)-1-C-(indol-3-yl)glycerol 3-phosphate + CO2 + H2O [RHEA:23476]
Step 5 of 5: tryptophan synthase (EC 4.2.1.20). Genes: trpA (HNR59_001142, A0A7W9S0E0), trpB (HNR59_001141, A0A7W9S0F1)
  (1S,2R)-1-C-(indol-3-yl)glycerol 3-phosphate + L-serine = D-glyceraldehyde 3-phosphate + L-tryptophan + H2O [RHEA:10532]
